Thiamine diphosphate biosynthesis in Vagococcus silagei

Class: Cofactor biosynthesis. Proteins placed by automatic annotation (unreviewed entries).

Member: tRNA uracil 4-sulfurtransferase (EC 2.8.1.4). Genes: thiI (ESZ54_11210, A0A4S3B3G8)
  [ThiI sulfur-carrier protein]-S-sulfanyl-L-cysteine + a uridine in tRNA + 2 reduced [2Fe-2S]-[ferredoxin] + ATP + H(+) = [ThiI sulfur-carrier protein]-L-cysteine + a 4-thiouridine in tRNA + 2 oxidized [2Fe-2S]-[ferredoxin] + AMP + diphosphate [RHEA:24176]
  [ThiS sulfur-carrier protein]-C-terminal Gly-Gly-AMP + S-sulfanyl-L-cysteinyl-[cysteine desulfurase] + AH2 = [ThiS sulfur-carrier protein]-C-terminal-Gly-aminoethanethioate + L-cysteinyl-[cysteine desulfurase] + A + AMP + 2 H(+) [RHEA:43340]
